Pathway: Circadian rhythm - fly - Artibeus jamaicensis (Jamaican fruit-eating bat)
KEGG pathway ajm04711
Organism: Artibeus jamaicensis (Jamaican fruit-eating bat) (Eukaryotes > Animals > Mammals > Chiroptera)
Genes are placed on KEGG's reference pathway by orthology. The organism may not use every step.
Class: Organismal Systems > Environmental adaptation

Circadian rhythm is an internal biological clock, which enables to sustain an approximately 24-hour rhythm in the absence of environmental cues. In the fruit fly Drosophila melanogaster, seven genes that contribute to the central clock function are known: period (per), timeless (tim), Clock (Clk), cycle (cyc), vrille (vri), double-time (dbt), and shaggy (sgg). The core of the circadian clock consists of molecular feedback loops where per and tim gene products (PER and TIM proteins) eventually turn off their own transcription. The CLK/CYC heterodimer activates transcription of per and tim genes, while the PER and TIM repressor proteins accumulate in the cytoplasm. After nuclear entry of PER and TIM, transcription is inhibited by direct binding of the PER/TIM heterodimer to the CLK/CYC heterodimer. This shutoff lasts until the PER and TIM proteins are degraded allowing a new round of transcription to occur.

Interactions and regulation (reference wiring, genes placed by orthology)
CSNK1E phosphorylates PER2.
PER2 activates the complex of CSNK1E + PER2.
The complex of CSNK1E + PER2 changes state to the complex of CSNK1E + PER2.
The complex of CSNK1E + PER2 changes state to the complex of CSNK1E + PER2.
The complex of CSNK1E + PER2 inhibits the complex of BMAL1 + CLOCK.
The complex of BMAL1 + CLOCK induces expression of PER2 and HLF.
HLF induces expression of CLOCK and BMAL1.
The complex of LSM12 + ATXN2/ATXN2L indirectly activates PER2.

Genes
CLOCK (119061663): circadian locomoter output cycles protein kaput isoform X1 [K02223; EC 2.3.1.48]
BMAL1 (119050385): basic helix-loop-helix ARNT-like protein 1 isoform X1 [K02296]
PER2 (119061056): period circadian protein homolog 2 isoform X1 [K02633]
GSK3B (119059198): glycogen synthase kinase-3 beta isoform X1 [K03083; EC 2.7.11.26]
CSNK1E (119060277): casein kinase I [K08960; EC 2.7.11.1]
HLF (119037426): hepatic leukemia factor [K09057]
ATXN2 (119040443): ataxin-2 [K23625]
ATXN2L (119045366): ataxin-2 [K23625]
LSM12 (119041788): protein LSM12 [K23643]
